KBase model GCF_000968055.1: Peptidoglycan biosynthesis
Organism: Alteracholeplasma palmae J233
5 reactions and 2 genes.
The model file names no subsystems; reactions are grouped by the subsystem or pathway that their identifiers have in BiGG, VMH, KEGG or MetaCyc, so a group may be only a fragment of its pathway.

reaction | equation | compartment | EC | gene rule | PMID
Undecaprenyl-diphospho-N-acetylmuramoyl-(N-acetylglucosamine)-L-alanyl-gamma-D-glutamyl-L-lysyl-D-alanyl-D-alanine:ammonia ligase (ADP-forming) | ATP + NH3 + Undecaprenyl-diphospho-N-acetylmuramoyl-(N-acetylglucosamine)-L-alanyl-gamma-D-glutamyl-L-lysyl-D-alanyl-D-alanine => ADP + Phosphate + H+ + Undecaprenyl-diphospho-N-acetylmuramoyl-(N-acetylglucosamine)-L-alanyl-D-isoglutaminyl-L-lysyl-D-alanyl-D-alanine | cytosol | 6.3.5.- | BN854_RS02685 | -
Undecaprenyl-diphosphate phosphohydrolase | H2O + Bactoprenyl diphosphate => Phosphate + 2 H+ + Undecaprenylphosphate | cytosol | 3.6.1.27 | BN854_RS02555 | -
UDP-N-acetylmuramoyl-L-alanyl-gamma-D-glutamyl-meso-2,6-diaminopimeloyl-D-alanyl-D-alanine:undecaprenyl-phosphate phospho-N-acetylmuramoyl-pentapeptide-transferase | Undecaprenylphosphate + UDP-N-acetylmuramoyl-L-alanyl-D-glutamyl-6-carboxy-L-lysyl-D-alanyl- D-alanine => UMP + Undecaprenyl-diphospho-N-acetylmuramoyl-L-alanyl-D-glutamyl-meso-2-6-diaminopimeloyl-D-alanyl-D-alanine | cytosol | 2.7.8.13 | - | -
UDP-N-acetyl-D-glucosamine:undecaprenyl-diphospho-N-acetylmuramoyl-L-alanyl-gamma-D-glutamyl-meso-2,6-diaminopimeloyl-D-alanyl-D-alanine 4-beta-N-acetylglucosaminlytransferase | UDP-N-acetylglucosamine + Undecaprenyl-diphospho-N-acetylmuramoyl-L-alanyl-D-glutamyl-meso-2-6-diaminopimeloyl-D-alanyl-D-alanine => UDP + Undecaprenyl-diphospho-N-acetylmuramoyl--N-acetylglucosamine-L-ala-D-glu-meso-2-6-diaminopimeloyl-D-ala-D-ala | cytosol | 2.4.1.227 | - | -
Undecaprenyl-diphospho-N-acetylmuramoyl-(N-acetylglucosamine)- | ATP + NH3 + Undecaprenyl-diphospho-N-acetylmuramoyl--N-acetylglucosamine-L-ala-D-glu-meso-2-6-diaminopimeloyl-D-ala-D-ala => ADP + Phosphate + H+ + Undecaprenyl-diphospho-N-acetylmuramoyl-(N-acetylglucosamine)-L-alanyl-D-glutaminyl-meso-2,6-diaminopimeloyl-D-alanyl-D-alanine | cytosol | 6.3.1.2 | BN854_RS02685 | -